Glycerophospholipid metabolism in Solilutibacter pythonis

Class: Membrane lipid metabolism. Proteins placed by automatic annotation (unreviewed entries).

Member: glycerol-3-phosphate dehydrogenase [NAD(P)(+)] (EC 1.1.1.94); glycerol-3-phosphate dehydrogenase (NAD(+)) (EC 1.1.1.8). Genes: gpsA (EBB59_06435, A0A3M2I0K7)
  sn-glycerol 3-phosphate + NAD(+) = dihydroxyacetone phosphate + NADH + H(+) [RHEA:11092]
  sn-glycerol 3-phosphate + NADP(+) = dihydroxyacetone phosphate + NADPH + H(+) [RHEA:11096]
